Organism: Punica granatum
Source: MapMan bin assignment (PLAZA 5.0)

Calcium-dependent activator (3):
PGR042G1508 PGR031G1703 PGR042G1243

Protein kinase (2):
PGR083G2738, PGR102G1111

Calcium-dependent regulatory protein (1):
PGR031G0658

MapMan bin: External stimuli response > salinity > SOS (Salt Overly Sensitive) signalling pathway > SOS3-SOS2 signalling
Identifier: 26.6.1.1
Parent bin: External stimuli response > salinity > SOS (Salt Overly Sensitive) signalling pathway
Child terms with annotated genes: External stimuli response > salinity > SOS (Salt Overly Sensitive) signalling pathway > SOS3-SOS2 signalling > calcium-dependent SOS2 activator (SOS3) (3); External stimuli response > salinity > SOS (Salt Overly Sensitive) signalling pathway > SOS3-SOS2 signalling > protein kinase (SOS2) (2); External stimuli response > salinity > SOS (Salt Overly Sensitive) signalling pathway > SOS3-SOS2 signalling > calcium-dependent regulatory protein (SCaBP8/CBL10) (1)
